Organism: Beta vulgaris subsp. vulgaris
Source: MapMan bin assignment (MapMan store resource 534)

Genes assigned to this bin (1):
- bv4_092690_gfgf

MapMan bin: RNA processing > RNA modification > mRNA polyadenylation > Cleavage and Polyadenylation Specificity Factor (CPSF) complex > nuclease component CPSF73-II
Identifier: 16.2.2.2.4
Parent bin: RNA processing > RNA modification > mRNA polyadenylation > Cleavage and Polyadenylation Specificity Factor (CPSF) complex
